Organism: Miscanthus sinensis
Source: MapMan bin assignment (PLAZA 5.0)

Genes assigned to this bin (1):
- Misin16G175500

MapMan bin: Photosynthesis > photophosphorylation > photosystem II > photosynthetic acclimation > regulatory phosphorylation > protein kinase (STN8)
Identifier: 1.1.1.5.1.2
Parent bin: Photosynthesis > photophosphorylation > photosystem II > photosynthetic acclimation > regulatory phosphorylation
